Pathway: Glycerolipid metabolism - Carnobacterium antarcticum
KEGG pathway carc00561
Organism: Carnobacterium antarcticum (Prokaryotes > Bacteria > Bacilli > Carnobacterium)
The steps and any description are KEGG's general ones. This genome's genes are matched to them by orthology.
Class: Metabolism > Lipid metabolism

## Reactions
  1-Acyl-sn-glycerol 3-phosphate => Phosphatidate. Phosphatidate + CoA <=> 1-Acyl-sn-glycerol 3-phosphate + Acyl-CoA (R02241, EC 2.3.1.51). Catalysed by 1-acyl-sn-glycerol-3-phosphate acyltransferase: NY10_524.
  Glycerol => sn-Glycerol 3-phosphate. ATP + Glycerol <=> ADP + sn-Glycerol 3-phosphate (R00847, EC 2.7.1.30). Catalysed by glycerol kinase: NY10_1745, NY10_911.
  Acyl phosphate + sn-Glycerol 3-phosphate => 1-Acyl-sn-glycerol 3-phosphate. Acyl phosphate + sn-Glycerol 3-phosphate <=> 1-Acyl-sn-glycerol 3-phosphate + Orthophosphate (R12241, EC 2.3.1.275). Catalysed by acyl phosphate:glycerol-3-phosphate acyltransferase: NY10_640.
  1,2-Diacyl-sn-glycerol => Phosphatidate. ATP + 1,2-Diacyl-sn-glycerol <=> ADP + Phosphatidate (R02240, EC 2.7.1.107). Catalysed by diacylglycerol kinase (ATP): NY10_1015.
  1,2-Diacyl-sn-glycerol => 3-D-Glucosyl-1,2-diacylglycerol. UDP-glucose + 1,2-Diacyl-sn-glycerol <=> UDP + 3-D-Glucosyl-1,2-diacylglycerol (R02689, EC 2.4.1.315). Catalysed by processive 1,2-diacylglycerol beta-glucosyltransferase: NY10_2328.
  3-D-Glucosyl-1,2-diacylglycerol => Diglucosyldiacylglycerol. 3-D-Glucosyl-1,2-diacylglycerol + UDP-glucose <=> Diglucosyldiacylglycerol + UDP (R04377, EC 2.4.1.315). Catalysed by processive 1,2-diacylglycerol beta-glucosyltransferase: NY10_2328.
  Diglucosyldiacylglycerol => Glycerophosphoglycoglycerolipid. Phosphatidylglycerol + Diglucosyldiacylglycerol <=> 1,2-Diacyl-sn-glycerol + Glycerophosphoglycoglycerolipid (R05081, EC 2.7.8.20). Catalysed by lipoteichoic acid synthase: NY10_1068.
  1,2-Diacyl-sn-glycerol => 1,2-Diacyl-3-alpha-D-glucosyl-sn-glycerol. UDP-glucose + 1,2-Diacyl-sn-glycerol <=> UDP + 1,2-Diacyl-3-alpha-D-glucosyl-sn-glycerol (R10850, EC 2.4.1.337). Catalysed by 1,2-diacylglycerol 3-alpha-glucosyltransferase: NY10_68.
  alpha-Kojibiosyldiacylglycerol => Glycerophosphoglycoglycerolipid. Phosphatidylglycerol + alpha-Kojibiosyldiacylglycerol <=> 1,2-Diacyl-sn-glycerol + Glycerophosphoglycoglycerolipid (R10849, EC 2.7.8.20). Catalysed by lipoteichoic acid synthase: NY10_1068.
  Glycerone => Glycerone phosphate. Phosphoenolpyruvate + Glycerone <=> Pyruvate + Glycerone phosphate (R01012, EC 2.7.1.121). Catalysed by phosphoenolpyruvate---glycerone phosphotransferase subunit DhaK: NY10_1823; phosphoenolpyruvate---glycerone phosphotransferase subunit DhaL: NY10_1822; phosphoenolpyruvate---glycerone phosphotransferase subunit DhaM: NY10_1821.
  D-Glycerate => 2-Phospho-D-glycerate. D-Glycerate + ATP <=> 2-Phospho-D-glycerate + ADP (R08572, EC 2.7.1.165). Catalysed by glycerate 2-kinase: NY10_2083.
  Acyl-[acyl-carrier protein] => Acyl phosphate. Acyl-[acyl-carrier protein] + Orthophosphate <=> Acyl phosphate + Acyl-carrier protein (R12240, EC 2.3.1.274). Catalysed by phosphate acyltransferase: NY10_333.
